Poly-(R)-3-hydroxybutanoate biosynthesis in Cognatilysobacter lacus

Class: Biopolymer metabolism. Proteins placed by automatic annotation (unreviewed entries).

Other members. Genes: phaE (FW784_00060, A0A5D8ZAD0), FW784_00055 (A0A5D8ZB45)
